Pathway: Carbon fixation in photosynthetic organisms - Dialister hominis
KEGG pathway dho00710
Organism: Dialister hominis (Prokaryotes > Bacteria > other Bacillota > Dialister)
Derived from the reference map by orthology, which does not show that the pathway is active here.
Class: Metabolism > Energy metabolism

Reductive pentose phosphate cycle (Calvin cycle) (module M00165, partly present):
1) CO2 + D-Ribulose 1,5-bisphosphate => 3-Phospho-D-glycerate. Reaction R00024. No gene is listed for this step.
2) 3-Phospho-D-glycerate => 3-Phospho-D-glyceroyl phosphate. ATP + 3-Phospho-D-glycerate <=> ADP + 3-Phospho-D-glyceroyl phosphate (R01512, EC 2.7.2.3). Catalysed by phosphoglycerate kinase: Dia5BBH33_11020.
3) 3-Phospho-D-glyceroyl phosphate => D-Glyceraldehyde 3-phosphate. D-Glyceraldehyde 3-phosphate + Orthophosphate + NAD+ <=> 3-Phospho-D-glyceroyl phosphate + NADH + H+ (R01061, EC 1.2.1.12). Catalysed by glyceraldehyde 3-phosphate dehydrogenase (phosphorylating): gap (Dia5BBH33_11030).
4) D-Glyceraldehyde 3-phosphate <=> Glycerone phosphate (R01015, EC 5.3.1.1). Catalysed by triosephosphate isomerase (TIM): tpiA (Dia5BBH33_11010).
5) D-Glyceraldehyde 3-phosphate + Glycerone phosphate => D-Fructose 1,6-bisphosphate. D-Fructose 1,6-bisphosphate <=> Glycerone phosphate + D-Glyceraldehyde 3-phosphate (R01068, EC 4.1.2.13). Catalysed by fructose-bisphosphate aldolase, class II: fba (Dia5BBH33_07570).
6) D-Fructose 1,6-bisphosphate => D-Fructose 6-phosphate. D-Fructose 1,6-bisphosphate + H2O <=> D-Fructose 6-phosphate + Orthophosphate (R00762, EC 3.1.3.11). Catalysed by fructose-1,6-bisphosphatase II: Dia5BBH33_10900.
7) D-Fructose 6-phosphate + D-Glyceraldehyde 3-phosphate <=> D-Erythrose 4-phosphate + D-Xylulose 5-phosphate (R01067, EC 2.2.1.1). Catalysed by transketolase: tkt_1 (Dia5BBH33_08350), Dia5BBH33_08360, tkt_2 (Dia5BBH33_17410).
8) D-Erythrose 4-phosphate + Glycerone phosphate => Sedoheptulose 1,7-bisphosphate. Sedoheptulose 1,7-bisphosphate <=> Glycerone phosphate + D-Erythrose 4-phosphate (R01829, EC 4.1.2.13). Catalysed by fructose-bisphosphate aldolase, class II: fba.
9) From the product of step 7: D-Erythrose 4-phosphate + D-Fructose 6-phosphate => Sedoheptulose 7-phosphate + D-Glyceraldehyde 3-phosphate. Sedoheptulose 7-phosphate + D-Glyceraldehyde 3-phosphate <=> D-Erythrose 4-phosphate + D-Fructose 6-phosphate (R08575, EC 2.2.1.2). Catalysed by transaldolase: tal1 (Dia5BBH33_13980).
10) From the product of step 8: Sedoheptulose 1,7-bisphosphate => Sedoheptulose 7-phosphate. Reaction R01845. No gene is listed for this step.
11) Sedoheptulose 7-phosphate + D-Glyceraldehyde 3-phosphate <=> D-Ribose 5-phosphate + D-Xylulose 5-phosphate (R01641, EC 2.2.1.1). Catalysed by transketolase: tkt_1, Dia5BBH33_08360, tkt_2.
12) D-Ribose 5-phosphate <=> D-Ribulose 5-phosphate (R01056, EC 5.3.1.6). Catalysed by ribose 5-phosphate isomerase B: rpiB (Dia5BBH33_07870).
13) From the product of step 11: D-Xylulose 5-phosphate => D-Ribulose 5-phosphate. D-Ribulose 5-phosphate <=> D-Xylulose 5-phosphate (R01529, EC 5.1.3.1). Catalysed by ribulose-phosphate 3-epimerase: Dia5BBH33_09120.
14) D-Ribulose 5-phosphate => D-Ribulose 1,5-bisphosphate. Reaction R01523. No gene is listed for this step.
